One subsystem of AGORA2 Corynebacterium tuberculostearicum SK141, a genome-scale metabolic model of Corynebacterium tuberculostearicum SK141, version 2.01: 10 reactions and 6 genes.

reaction | equation | compartment | EC | gene rule | PMID
Dihydropyrimidinase (5, 6-Dihydrouracil) | 5,6-dihydrouracil + Water → N-carbamoyl-beta-alaninate + proton | cytosol | 3.5.2.2 | g.2253.peg.2124 | -
Dihydropyrimidinase (Dihydrothymine) | 5,6-dihydrothymine + Water → 3-Ureidoisobutyrate + proton | cytosol | 3.5.2.2 | g.2253.peg.2124 | -
DUTP Diphosphatase | dUTP + Water → dUMP + proton + Diphosphate | cytosol | 3.6.1.-, 3.6.1.23, 3.6.1.9 | g.2253.peg.306 or g.2253.peg.1458 | -
5-Nucleotidase (dUMP) | dUMP + Water → Deoxyuridine + hydrogenphosphate | cytosol | 3.1.3.5, 3.1.3.89 | g.2253.peg.1494 or g.2253.peg.424 | -
5-Nucleotidase (UMP) | Water + UMP → hydrogenphosphate + Uridine | cytosol | 3.1.3.5 | g.2253.peg.424 or g.2253.peg.1494 | -
5-Nucleotidase (dCMP) | dCMP + Water → Deoxycytidine + hydrogenphosphate | cytosol | 3.1.3.5, 3.1.3.89 | g.2253.peg.1494 or g.2253.peg.424 | -
Deoxycytidine Deaminase | Deoxycytidine + Water + proton → Deoxyuridine + Ammonium | cytosol | 3.5.4.5 | g.2253.peg.1308 | -
5-Nucleotidase (CMP) | CMP + Water → Cytidine + hydrogenphosphate | cytosol | 3.1.3.5, 3.1.3.91 | g.2253.peg.1494 or g.2253.peg.424 | -
Cytidine Deaminase | Cytidine + Water + proton → Ammonium + Uridine | cytosol | 3.5.4.5 | g.2253.peg.1308 | -
5-Nucleotidase (dTMP) | dTMP + Water → hydrogenphosphate + Thymidine | cytosol | 3.1.3.35, 3.1.3.5, 3.1.3.89 | g.2253.peg.424 or g.2253.peg.1494 | -

Subsystem: Pyrimidine catabolism